Cell wall organisation > hemicellulose > xyloglucan
Coffea canephora, MapMan bin assignment (PLAZA 5.0)

Identifier: 21.2.1
Parent bin: Cell wall organisation > hemicellulose
Child terms with annotated genes: Cell wall organisation > hemicellulose > xyloglucan > biosynthesis (19); Cell wall organisation > hemicellulose > xyloglucan > modification and degradation (7)

Cell wall organisation > hemicellulose > xyloglucan > biosynthesis (19):
Cc02_g03750 Cc03_g01930 Cc05_g01260 Cc07_g06510 Cc00_g08410 Cc01_g03040 Cc04_g15100 Cc07_g06550 Cc10_g07720 Cc07_g06540 Cc00_g25840 Cc00_g08400 Cc08_g06540 Cc08_g14590 Cc07_g06570 Cc07_g06590 Cc01_g05870 Cc04_g15110 Cc00_g15300

Cell wall organisation > hemicellulose > xyloglucan > modification and degradation (7):
- Cc01_g10410
- Cc02_g19400
- Cc06_g04360
- Cc07_g12800
- Cc11_g10230
- Cc11_g14340
- Cc11_g15880
